Pathway: Methane metabolism - Pasteurella multocida ATCC 43137
KEGG pathway pmul00680
Organism: Pasteurella multocida ATCC 43137 (Prokaryotes > Bacteria > other Gammaproteobacteria > Pasteurella)
Derived from the reference map by orthology, which does not show that the pathway is active here.
Class: Metabolism > Energy metabolism

Methane is metabolized principally by methanotrophs and methanogens in the global carbon cycle. Methanotrophs consume methane as the only source of carbon, while methanogens produce methane as a metabolic byproduct. Methylotrophs, which are microorganisms that can obtain energy for growth by oxidizing one-carbon compounds, such as methanol and methane, are situated between methanotrophs and methanogens. Methanogens can obtain energy for growth by converting a limited number of substrates to methane under anaerobic conditions. Three types of methanogenic pathways are known: CO2 to methane, methanol to methane, and acetate to methane. Methanogens use 2-mercaptoethanesulfonate (CoM; coenzyme M) as the terminal methyl carrier in methanogenesis and have four enzymes for CoM biosynthesis. Coenzyme B-Coenzyme M heterodisulfide reductase (Hdr), requiring for the final reaction steps of methanogenic pathway, is divided into two types: cytoplasmic HdrABC in most methanogens and membrane-bound HdrED in Methanosarcina species. In methanotrophs and methyltrophs methane is oxidized to form formaldehyde, which is at the diverging point for further oxidation to CO2 for energy source and assimilation for biosynthesis. There are three pathways that convert formaldehyde to C2 or C3 compounds: serine pathway, ribulose monophosphate pathway, and xylulose monophosphate pathway. The first two pathways are found in prokaryotes and the third is found in yeast. As a special case of methylotrophs, various amines can be used as carbon sources in trimethylamine metabolism.

Serine biosynthesis, glycerate-3P => serine (module M00020, complete in this genome):
1. 3-Phospho-D-glycerate => 3-Phosphonooxypyruvate. 3-Phospho-D-glycerate + NAD+ <=> 3-Phosphonooxypyruvate + NADH + H+ (R01513, EC 1.1.1.95). Catalysed by D-3-phosphoglycerate dehydrogenase / 2-oxoglutarate reductase: DR93_691.
2. 3-Phosphonooxypyruvate => O-Phospho-L-serine. O-Phospho-L-serine + 2-Oxoglutarate <=> 3-Phosphonooxypyruvate + L-Glutamate (R04173, EC 2.6.1.52). Catalysed by phosphoserine aminotransferase: serC (DR93_1677).
3. O-Phospho-L-serine => L-Serine. O-Phospho-L-serine + H2O <=> L-Serine + Orthophosphate (R00582, EC 3.1.3.3). Catalysed by phosphoserine phosphatase: serB (DR93_705).

Formaldehyde assimilation, serine pathway (module M00346, partly present):
1. Glycine => L-Serine. 5,10-Methylenetetrahydrofolate + Glycine + H2O <=> Tetrahydrofolate + L-Serine (R00945, EC 2.1.2.1). Catalysed by glycine hydroxymethyltransferase: glyA (DR93_1838).
2. L-Serine => Hydroxypyruvate. Reaction R00588. No gene is listed for this step.
3. Hydroxypyruvate => D-Glycerate. D-Glycerate + NAD+ <=> Hydroxypyruvate + NADH + H+ (R01388, EC 1.1.1.29). Catalysed by glycerate dehydrogenase: DR93_1337.
4. D-Glycerate => 2-Phospho-D-glycerate. Reaction R08572. No gene is listed for this step.
5. 2-Phospho-D-glycerate <=> Phosphoenolpyruvate. 2-Phospho-D-glycerate <=> Phosphoenolpyruvate + H2O (R00658, EC 4.2.1.11). Catalysed by enolase 1/2/3: eno (DR93_64).
6. Phosphoenolpyruvate => Oxaloacetate. Orthophosphate + Oxaloacetate <=> H2O + Phosphoenolpyruvate + CO2 (R00345, EC 4.1.1.31). Catalysed by phosphoenolpyruvate carboxylase: DR93_1323.
7. Oxaloacetate => (S)-Malate. (S)-Malate + NAD+ <=> Oxaloacetate + NADH + H+ (R00342, EC 1.1.1.37). Catalysed by malate dehydrogenase: mdh (DR93_1327).
8. (S)-Malate => L-Malyl-CoA. Reaction R01256. No gene is listed for this step.
9. L-Malyl-CoA => Glyoxylate. Reaction R00473. No gene is listed for this step.
10. Glyoxylate => Glycine. Reaction R00588. No gene is listed for this step.

Formaldehyde assimilation, xylulose monophosphate pathway (module M00344, partly present):
1. Formaldehyde => Glycerone. Reaction R01440. No gene is listed for this step.
2. Glycerone => Glycerone phosphate. Reaction R01011. No gene is listed for this step.
3. Glycerone phosphate <=> D-Fructose 1,6-bisphosphate. D-Fructose 1,6-bisphosphate <=> Glycerone phosphate + D-Glyceraldehyde 3-phosphate (R01068, EC 4.1.2.13). Catalysed by fructose-bisphosphate aldolase, class II: DR93_223, fbaA (DR93_73).
4. D-Fructose 1,6-bisphosphate => D-Fructose 6-phosphate. D-Fructose 1,6-bisphosphate + H2O <=> D-Fructose 6-phosphate + Orthophosphate (R00762, EC 3.1.3.11). Catalysed by fructose-1,6-bisphosphatase II: glpX (DR93_323); fructose-1,6-bisphosphatase I: DR93_1051.

Further reactions:
  Acetate <=> Acetyl phosphate. ATP + Acetate <=> ADP + Acetyl phosphate (R00315, EC 2.7.2.1). Catalysed by acetate kinase: ackA (DR93_1534).
  Acetyl phosphate <=> Acetyl-CoA. Acetyl-CoA + Orthophosphate <=> CoA + Acetyl phosphate (R00230, EC 2.3.1.8). Catalysed by phosphate acetyltransferase: pta (DR93_1535).
  Acetate <=> Acetyl-CoA. ATP + Acetate + CoA <=> AMP + Diphosphate + Acetyl-CoA (R00235, EC 6.2.1.1). Catalysed by acetyl-CoA synthetase: acs (DR93_1526).
  (2R)-3-Sulfolactate => 3-Sulfopyruvate. (2R)-3-Sulfolactate + NAD+ <=> 3-Sulfopyruvate + NADH + H+ (R07136, EC 1.1.1.37). Catalysed by malate dehydrogenase: mdh.
  D-Fructose 6-phosphate => D-Fructose 1,6-bisphosphate. ATP + D-Fructose 6-phosphate <=> ADP + D-Fructose 1,6-bisphosphate (R00756, EC 2.7.1.11). Catalysed by 6-phosphofructokinase 1: pfkA (DR93_2004).
  L-Serine => 5,10-Methylenetetrahydromethanopterin. L-Serine + 5,6,7,8-Tetrahydromethanopterin <=> 5,10-Methylenetetrahydromethanopterin + Glycine + H2O (R09099, EC 2.1.2.1). Catalysed by glycine hydroxymethyltransferase: glyA.
  2-Phospho-D-glycerate <=> 3-Phospho-D-glycerate (R01518, EC 5.4.2.11). Catalysed by 2,3-bisphosphoglycerate-dependent phosphoglycerate mutase: DR93_354.
  Formate => CO2. Formate + NAD+ <=> H+ + CO2 + NADH (R00519, EC 1.17.1.9). Catalysed by formate dehydrogenase major subunit: DR93_1182, DR93_1183; formate dehydrogenase iron-sulfur subunit: fdxH (DR93_1181); formate dehydrogenase subunit gamma: DR93_1180.
  Trimethylamine N-oxide => Trimethylamine. Trimethylamine + 2 Ferricytochrome c + H2O <=> Trimethylamine N-oxide + 2 Ferrocytochrome c + 2 H+ (R02560, EC 1.7.2.3). Catalysed by trimethylamine-N-oxide reductase (cytochrome c): torA (DR93_143); trimethylamine-N-oxide reductase (cytochrome c): DR93_1310.

Other genes on the map:
  torY (DR93_1311): cytochrome c-type protein TorY [K07821]
  DR93_142: nitrate reductase delta subunit [K03533]
  torC (DR93_144): trimethylamine-N-oxide reductase c-type cytochrome TorC [K03532]

Compounds on the reference map, across all species:
CO2; Pyruvate; Acetyl-CoA; Acetate; Oxaloacetate; Glycine; Glyoxylate; Formate; L-Serine; Formaldehyde; Phosphoenolpyruvate; L-Tyrosine; D-Fructose 6-phosphate; Tetrahydrofolate; Glycerone phosphate; D-Glyceraldehyde 3-phosphate; Methanol; 5,10-Methylenetetrahydrofolate; (S)-Malate; Hydroxypyruvate; Glycerone; 3-Phospho-D-glycerate; D-Ribulose 5-phosphate; Methylamine; Acetyl phosphate; D-Xylulose 5-phosphate; CO; D-Glycerate; 2-Oxoadipate; D-Fructose 1,6-bisphosphate; Tyramine; Dimethylamine; Trimethylamine; Sulfoacetaldehyde; 2-Phospho-D-glycerate; Methanofuran; Coenzyme F420; Formylmethanofuran; O-Phospho-L-serine; S-Formylglutathione; N-Methyl-L-glutamate; Reduced coenzyme F420; Trimethylamine N-oxide; 5,6,7,8-Tetrahydromethanopterin; 5-Formyl-5,6,7,8-tetrahydromethanopterin; Methane; 3-Phosphonooxypyruvate; Coenzyme M; 2-(Methylthio)ethanesulfonate; 5,10-Methenyltetrahydromethanopterin; L-Malyl-CoA; 5,10-Methylenetetrahydromethanopterin; 5-Methyl-5,6,7,8-tetrahydromethanopterin; Coenzyme B; 5-Amino-6-(1-D-ribitylamino)uracil; Coenzyme M 7-mercaptoheptanoylthreonine-phosphate heterodisulfide; 3-Sulfopyruvate; D-arabino-Hex-3-ulose 6-phosphate; (2R)-O-Phospho-3-sulfolactate; (2R)-3-Sulfolactate; S-(Hydroxymethyl)glutathione; (R)-(Homo)2-citrate; 2-Oxopimelate; 2-Oxosuberate; 7-Oxoheptanoic acid; 7-Mercaptoheptanoic acid; 7-Mercaptoheptanoylthreonine; (-)-threo-Iso(homo)2-citrate; (R)-(Homo)3-citrate; (-)-threo-Iso(homo)3-citrate; 5-Methyl-H4SPT; Tetrahydrosarcinapterin; Coenzyme F420-3; Coenzyme F420-1; Coenzyme F420-0; 7,8-Didemethyl-8-hydroxy-5-deazariboflavin; (2S)-Lactyl-2-diphospho-5'-guanosine; (2S)-2-Phospholactate; cis-(Homo)2-aconitate; cis-(Homo)3-aconitate; gamma-Glutamyltyramine; (5-Formylfuran-3-yl)methyl phosphate; [5-(Aminomethyl)furan-3-yl]methyl phosphate; [5-(Aminomethyl)furan-3-yl]methyl diphosphate; (4-{4-[2-(gamma-L-Glutamylamino)ethyl]phenoxymethyl}furan-2-yl)methanamine; 5-Amino-5-(4-hydroxybenzyl)-6-(D-ribitylimino)-5,6-dihydrouracil; Dehydro coenzyme F420-0; Enolpyruvoyl-2-diphospho-5'-guanosine

Modules complete in this genome:
  Serine biosynthesis, glycerate-3P => serine (M00020)

Related pathways:
  Glycolysis / Gluconeogenesis; Pentose phosphate pathway; Glycine, serine and threonine metabolism; Lysine biosynthesis; Glyoxylate and dicarboxylate metabolism; Other carbon fixation pathways; Riboflavin metabolism; Folate biosynthesis; Nitrogen metabolism; Sulfur metabolism
